# Cetn3
Organism: Mus musculus (translated from human by orthology)
Identifier: O35648
Protein name: Centrin-3

Regulation collected from pathway and interaction resources:
Ccp110 (Centriolar coiled-coil protein of 110 kDa) activates Cetn3 [SIGNOR; PMID 16760425]
Pcm1 (Pericentriolar material 1 protein) activates Cetn3 [SIGNOR; PMID 12403812]
E2f4 (Transcription factor E2F4) regulates transcription of Cetn3 [HTRIdb; PMID 17531812]
Binding partners, no direction known: Ikbkg [InnateDB, Lit-BM-17; PMID 20098747]; Lrif1 [HPRD, SPIKE; PMID 16169070]; Pde6d [HPRD, SPIKE; PMID 16169070]; Poc5 [HINT, HuRI, IntAct; PMID 33961781, 35271311, 35709258, 25416956, 27107012, 29892012, 31515488, 32296183]; Sgsm1 [HINT, HuRI, IntAct; PMID 33961781, 25416956, 32296183]; Unc119 [HPRD, SPIKE; PMID 16169070]; Xpc [BioGRID, HINT; PMID 30251372, 33961781, 34591612, 34591642]